Photobacterium_phosphoreum_A12_bc58_testmultiplegenomes (TheMEMOLab/SalmonMicrobialGenomeAtlas_SMGA): Transport (part 1 of 2)
Organism: Photobacterium phosphoreum
153 reactions and 301 genes.
The model file names no subsystems; reactions are grouped by the subsystem or pathway that their identifiers have in BiGG, VMH, KEGG or MetaCyc, so a group may be only a fragment of its pathway.

1. trehalose transport via PEP Pyr PTS
   Trehalose [extracellular space] + Phosphoenolpyruvate [cytosol] ⇌ Pyruvate [cytosol] + Alpha,alpha'-Trehalose 6-phosphate [cytosol]
   Genes: Photobacterium_phosphoreum_A12_bc58__testmultiplegenomes.RAST.CDS.1435 or Photobacterium_phosphoreum_A12_bc58__testmultiplegenomes.RAST.CDS.4013

2. N Acetyl D glucosamine transport via PEP Pyr PTS
   N-Acetyl-D-glucosamine [extracellular space] + Phosphoenolpyruvate [cytosol] ⇌ Pyruvate [cytosol] + N-Acetyl-D-glucosamine 6-phosphate [cytosol]
   Genes: Photobacterium_phosphoreum_A12_bc58__testmultiplegenomes.RAST.CDS.1435 or Photobacterium_phosphoreum_A12_bc58__testmultiplegenomes.RAST.CDS.4013

3. arbutin transport via PEP Pyr PTS
   Arbutin [extracellular space] + Phosphoenolpyruvate [cytosol] ⇌ Pyruvate [cytosol] + Arbutin 6-phosphate [cytosol]
   Genes: Photobacterium_phosphoreum_A12_bc58__testmultiplegenomes.RAST.CDS.4013 or Photobacterium_phosphoreum_A12_bc58__testmultiplegenomes.RAST.CDS.1435

4. cellobiose transport via PEP Pyr PTS
   Cellobiose [extracellular space] + Phosphoenolpyruvate [cytosol] ⇌ Pyruvate [cytosol] + 6-Phospho-beta-D-glucosyl-(1,4)-D-glucose [cytosol]
   Genes: Photobacterium_phosphoreum_A12_bc58__testmultiplegenomes.RAST.CDS.4407

5. D fructose transport via PEP Pyr PTS
   D-Fructose [extracellular space] + Phosphoenolpyruvate [cytosol] ⇌ Pyruvate [cytosol] + D-Fructose 1-phosphate [cytosol]
   Genes: Photobacterium_phosphoreum_A12_bc58__testmultiplegenomes.RAST.CDS.2107 or (Photobacterium_phosphoreum_A12_bc58__testmultiplegenomes.RAST.CDS.1435 or Photobacterium_phosphoreum_A12_bc58__testmultiplegenomes.RAST.CDS.4013) or Photobacterium_phosphoreum_A12_bc58__testmultiplegenomes.RAST.CDS.2107 or (Photobacterium_phosphoreum_A12_bc58__testmultiplegenomes.RAST.CDS.2110 or Photobacterium_phosphoreum_A12_bc58__testmultiplegenomes.RAST.CDS.2109) or (Photobacterium_phosphoreum_A12_bc58__testmultiplegenomes.RAST.CDS.3962 or Photobacterium_phosphoreum_A12_bc58__testmultiplegenomes.RAST.CDS.2109 or Photobacterium_phosphoreum_A12_bc58__testmultiplegenomes.RAST.CDS.2110)

6. Galactitol transport via PEP Pyr PTS
   Galactitol [extracellular space] + Phosphoenolpyruvate [cytosol] ⇌ Pyruvate [cytosol] + Galactitol 1-phosphate [cytosol]
   Genes: Photobacterium_phosphoreum_A12_bc58__testmultiplegenomes.RAST.CDS.1435 or Photobacterium_phosphoreum_A12_bc58__testmultiplegenomes.RAST.CDS.4013

7. D glucosamine transport via PEP Pyr PTS
   D-Glucosamine [extracellular space] + Phosphoenolpyruvate [cytosol] ⇌ Pyruvate [cytosol] + D-Glucosamine 6-phosphate [cytosol]
   Genes: Photobacterium_phosphoreum_A12_bc58__testmultiplegenomes.RAST.CDS.4013 or Photobacterium_phosphoreum_A12_bc58__testmultiplegenomes.RAST.CDS.1435

8. maltose transport via PEP Pyr PTS
   Maltose [extracellular space] + Phosphoenolpyruvate [cytosol] ⇌ Pyruvate [cytosol] + Maltose 6'-phosphate [cytosol]
   Genes: (Photobacterium_phosphoreum_A12_bc58__testmultiplegenomes.RAST.CDS.1435 or Photobacterium_phosphoreum_A12_bc58__testmultiplegenomes.RAST.CDS.4013) or (Photobacterium_phosphoreum_A12_bc58__testmultiplegenomes.RAST.CDS.836 or Photobacterium_phosphoreum_A12_bc58__testmultiplegenomes.RAST.CDS.835 or Photobacterium_phosphoreum_A12_bc58__testmultiplegenomes.RAST.CDS.2864 or Photobacterium_phosphoreum_A12_bc58__testmultiplegenomes.RAST.CDS.4633 or Photobacterium_phosphoreum_A12_bc58__testmultiplegenomes.RAST.CDS.837) or (Photobacterium_phosphoreum_A12_bc58__testmultiplegenomes.RAST.CDS.836 or Photobacterium_phosphoreum_A12_bc58__testmultiplegenomes.RAST.CDS.835 or Photobacterium_phosphoreum_A12_bc58__testmultiplegenomes.RAST.CDS.2864 or Photobacterium_phosphoreum_A12_bc58__testmultiplegenomes.RAST.CDS.4633 or Photobacterium_phosphoreum_A12_bc58__testmultiplegenomes.RAST.CDS.837)

9. D mannose transport via PEP Pyr PTS
   D-Mannose [extracellular space] + Phosphoenolpyruvate [cytosol] ⇌ Pyruvate [cytosol] + D-Mannose 6-phosphate [cytosol]
   Genes: (Photobacterium_phosphoreum_A12_bc58__testmultiplegenomes.RAST.CDS.1435 or Photobacterium_phosphoreum_A12_bc58__testmultiplegenomes.RAST.CDS.4013) or (Photobacterium_phosphoreum_A12_bc58__testmultiplegenomes.RAST.CDS.3191 or Photobacterium_phosphoreum_A12_bc58__testmultiplegenomes.RAST.CDS.3190 or Photobacterium_phosphoreum_A12_bc58__testmultiplegenomes.RAST.CDS.3192) or (Photobacterium_phosphoreum_A12_bc58__testmultiplegenomes.RAST.CDS.3190 or Photobacterium_phosphoreum_A12_bc58__testmultiplegenomes.RAST.CDS.3192 or Photobacterium_phosphoreum_A12_bc58__testmultiplegenomes.RAST.CDS.3191) or (Photobacterium_phosphoreum_A12_bc58__testmultiplegenomes.RAST.CDS.3191 or Photobacterium_phosphoreum_A12_bc58__testmultiplegenomes.RAST.CDS.3192 or Photobacterium_phosphoreum_A12_bc58__testmultiplegenomes.RAST.CDS.3190)

10. Mannose 6 phosphate transport via phosphate antiport periplasm
   2 Phosphate [cytosol] + D-Mannose 6-phosphate [extracellular space] ⇌ 2 Phosphate [extracellular space] + D-Mannose 6-phosphate [cytosol]
   Genes: Photobacterium_phosphoreum_A12_bc58__testmultiplegenomes.RAST.CDS.4054

11. mannitol transport via PEP Pyr PTS
   D-Mannitol [extracellular space] + Phosphoenolpyruvate [cytosol] ⇌ Pyruvate [cytosol] + D-Mannitol 1-phosphate [cytosol]
   Genes: Photobacterium_phosphoreum_A12_bc58__testmultiplegenomes.RAST.CDS.4013 or Photobacterium_phosphoreum_A12_bc58__testmultiplegenomes.RAST.CDS.1435

12. salicin transport via PEP Pyr PTS
   Salicin [extracellular space] + Phosphoenolpyruvate [cytosol] ⇌ Pyruvate [cytosol] + salc6p [cytosol]
   Genes: Photobacterium_phosphoreum_A12_bc58__testmultiplegenomes.RAST.CDS.4013 or Photobacterium_phosphoreum_A12_bc58__testmultiplegenomes.RAST.CDS.1435

13. sucrose transport via PEP Pyr PTS
   Sucrose [extracellular space] + Phosphoenolpyruvate [cytosol] ⇌ Pyruvate [cytosol] + Sucrose 6-phosphate [cytosol]
   Genes: Photobacterium_phosphoreum_A12_bc58__testmultiplegenomes.RAST.CDS.4013 or Photobacterium_phosphoreum_A12_bc58__testmultiplegenomes.RAST.CDS.1435

14. N acetylmuramate transport via PEP Pyr PTS periplasm
   N-Acetylmuramate [extracellular space] + Phosphoenolpyruvate [cytosol] ⇌ Pyruvate [cytosol] + N-acetylmuramate 6-phosphate [cytosol]
   Genes: Photobacterium_phosphoreum_A12_bc58__testmultiplegenomes.RAST.CDS.4615 or Photobacterium_phosphoreum_A12_bc58__testmultiplegenomes.RAST.CDS.4615

15. D sorbitol transport via PEP Pyr PTS periplasm
   D-Sorbitol [extracellular space] + Phosphoenolpyruvate [cytosol] ⇌ Pyruvate [cytosol] + D-Sorbitol 6-phosphate [cytosol]
   Genes: Photobacterium_phosphoreum_A12_bc58__testmultiplegenomes.RAST.CDS.1435 or Photobacterium_phosphoreum_A12_bc58__testmultiplegenomes.RAST.CDS.4013

16. phosphate transporting ATPase, EC 3.6.3.27, 3.A.1.7.-, 7.3.2.1
   ATP [cytosol] + H2O [cytosol] + Phosphate [extracellular space] → H+ [cytosol] + ADP [cytosol] + 2 Phosphate [cytosol]
   Genes: (Photobacterium_phosphoreum_A12_bc58__testmultiplegenomes.RAST.CDS.2746 or Photobacterium_phosphoreum_A12_bc58__testmultiplegenomes.RAST.CDS.4861 or Photobacterium_phosphoreum_A12_bc58__testmultiplegenomes.RAST.CDS.1292) or (Photobacterium_phosphoreum_A12_bc58__testmultiplegenomes.RAST.CDS.1298 or Photobacterium_phosphoreum_A12_bc58__testmultiplegenomes.RAST.CDS.2748 or Photobacterium_phosphoreum_A12_bc58__testmultiplegenomes.RAST.CDS.2747) or (Photobacterium_phosphoreum_A12_bc58__testmultiplegenomes.RAST.CDS.1302 or Photobacterium_phosphoreum_A12_bc58__testmultiplegenomes.RAST.CDS.2750) or (Photobacterium_phosphoreum_A12_bc58__testmultiplegenomes.RAST.CDS.1301 or Photobacterium_phosphoreum_A12_bc58__testmultiplegenomes.RAST.CDS.1300 or Photobacterium_phosphoreum_A12_bc58__testmultiplegenomes.RAST.CDS.2749 or Photobacterium_phosphoreum_A12_bc58__testmultiplegenomes.RAST.CDS.1299)

17. Heme transport via ABC system
   ATP [cytosol] + H2O [cytosol] + Protoheme [extracellular space] → H+ [cytosol] + ADP [cytosol] + Phosphate [cytosol] + Protoheme [cytosol]
   Genes: Photobacterium_phosphoreum_A12_bc58__testmultiplegenomes.RAST.CDS.1531 or Photobacterium_phosphoreum_A12_bc58__testmultiplegenomes.RAST.CDS.1532 or (Photobacterium_phosphoreum_A12_bc58__testmultiplegenomes.RAST.CDS.1529 or Photobacterium_phosphoreum_A12_bc58__testmultiplegenomes.RAST.CDS.1530) or Photobacterium_phosphoreum_A12_bc58__testmultiplegenomes.RAST.CDS.1533

18. ABC type manganese permease complex, EC 3.6.3.35, 3.A.1.15.-, 7.2.2.c
   ATP [cytosol] + H2O [cytosol] + Manganese [extracellular space] → H+ [cytosol] + ADP [cytosol] + Phosphate [cytosol] + Manganese [cytosol]
   Genes: Photobacterium_phosphoreum_A12_bc58__testmultiplegenomes.RAST.CDS.3444 and Photobacterium_phosphoreum_A12_bc58__testmultiplegenomes.RAST.CDS.3446 and Photobacterium_phosphoreum_A12_bc58__testmultiplegenomes.RAST.CDS.3447 and Photobacterium_phosphoreum_A12_bc58__testmultiplegenomes.RAST.CDS.3445

19. zinc transport via ABC system, EC 3.A.1.15.-, 7.2.2.s
   ATP [cytosol] + H2O [cytosol] + Zinc [extracellular space] → H+ [cytosol] + ADP [cytosol] + Phosphate [cytosol] + Zinc [cytosol]
   Genes: (Photobacterium_phosphoreum_A12_bc58__testmultiplegenomes.RAST.CDS.1675 or Photobacterium_phosphoreum_A12_bc58__testmultiplegenomes.RAST.CDS.3744) or (Photobacterium_phosphoreum_A12_bc58__testmultiplegenomes.RAST.CDS.3745 or Photobacterium_phosphoreum_A12_bc58__testmultiplegenomes.RAST.CDS.1673) or ((Photobacterium_phosphoreum_A12_bc58__testmultiplegenomes.RAST.CDS.3746 or Photobacterium_phosphoreum_A12_bc58__testmultiplegenomes.RAST.CDS.1674) and Photobacterium_phosphoreum_A12_bc58__testmultiplegenomes.RAST.CDS.3879)

20. sulfate transporting ATPase, EC 3.6.3.25
   ATP [cytosol] + H2O [cytosol] + Sulfate [extracellular space] → H+ [cytosol] + ADP [cytosol] + Phosphate [cytosol] + Sulfate [cytosol]
   Genes: Photobacterium_phosphoreum_A12_bc58__testmultiplegenomes.RAST.CDS.1439

21. sulfate transport in via proton symport, EC 2.A.53.-.-
   H+ [extracellular space] + Sulfate [extracellular space] ⇌ H+ [cytosol] + Sulfate [cytosol]
   Genes: Photobacterium_phosphoreum_A12_bc58__testmultiplegenomes.RAST.CDS.1583 or Photobacterium_phosphoreum_A12_bc58__testmultiplegenomes.RAST.CDS.2892 or Photobacterium_phosphoreum_A12_bc58__testmultiplegenomes.RAST.CDS.3320 or Photobacterium_phosphoreum_A12_bc58__testmultiplegenomes.RAST.CDS.2893

22. ATP phosphohydrolase polar amino acid importing, EC 3.6.3.21, 3.A.1.3.-
   ATP [cytosol] + H2O [cytosol] + L-Arginine [extracellular space] → H+ [cytosol] + ADP [cytosol] + Phosphate [cytosol] + L-Arginine [cytosol]
   Genes: Photobacterium_phosphoreum_A12_bc58__testmultiplegenomes.RAST.CDS.2603 or Photobacterium_phosphoreum_A12_bc58__testmultiplegenomes.RAST.CDS.2601 or Photobacterium_phosphoreum_A12_bc58__testmultiplegenomes.RAST.CDS.2604 or Photobacterium_phosphoreum_A12_bc58__testmultiplegenomes.RAST.CDS.2602

23. TRANS RXNBWI 115637cemaizeexpARG
   L-Arginine [extracellular space] + H+ [extracellular space] ⇌ H+ [cytosol] + L-Arginine [cytosol]
   Genes: unknown gene

24. arginineornithine antiporter periplasm
   L-Arginine [extracellular space] + Ornithine [cytosol] ⇌ Ornithine [extracellular space] + L-Arginine [cytosol]
   Genes: Photobacterium_phosphoreum_A12_bc58__testmultiplegenomes.RAST.CDS.1046 or Photobacterium_phosphoreum_A12_bc58__testmultiplegenomes.RAST.CDS.4535 or Photobacterium_phosphoreum_A12_bc58__testmultiplegenomes.RAST.CDS.2475 or Photobacterium_phosphoreum_A12_bc58__testmultiplegenomes.RAST.CDS.1272

25. putrescineornithine antiporter periplasm
   Putrescine [extracellular space] + Ornithine [cytosol] ⇌ Ornithine [extracellular space] + Putrescine [cytosol]
   Genes: Photobacterium_phosphoreum_A12_bc58__testmultiplegenomes.RAST.CDS.1814 or Photobacterium_phosphoreum_A12_bc58__testmultiplegenomes.RAST.CDS.1813 or Photobacterium_phosphoreum_A12_bc58__testmultiplegenomes.RAST.CDS.538 or Photobacterium_phosphoreum_A12_bc58__testmultiplegenomes.RAST.CDS.534 or Photobacterium_phosphoreum_A12_bc58__testmultiplegenomes.RAST.CDS.531 or Photobacterium_phosphoreum_A12_bc58__testmultiplegenomes.RAST.CDS.537 or Photobacterium_phosphoreum_A12_bc58__testmultiplegenomes.RAST.CDS.539

26. Urea ABC transport
   ATP [cytosol] + H2O [cytosol] + Urea [extracellular space] → H+ [cytosol] + ADP [cytosol] + Phosphate [cytosol] + Urea [cytosol]
   Genes: Photobacterium_phosphoreum_A12_bc58__testmultiplegenomes.RAST.CDS.2999 or Photobacterium_phosphoreum_A12_bc58__testmultiplegenomes.RAST.CDS.3002 or Photobacterium_phosphoreum_A12_bc58__testmultiplegenomes.RAST.CDS.2998 or Photobacterium_phosphoreum_A12_bc58__testmultiplegenomes.RAST.CDS.2997 or (Photobacterium_phosphoreum_A12_bc58__testmultiplegenomes.RAST.CDS.3000 or Photobacterium_phosphoreum_A12_bc58__testmultiplegenomes.RAST.CDS.3001)

27. monosaccharide transporting ATPase, EC 3.6.3.17
   ATP [cytosol] + H2O [cytosol] + D-Ribose [extracellular space] → H+ [cytosol] + ADP [cytosol] + Phosphate [cytosol] + D-Ribose [cytosol]
   Genes: Photobacterium_phosphoreum_A12_bc58__testmultiplegenomes.RAST.CDS.4119

28. D galactose transport via ABC system
   ATP [cytosol] + H2O [cytosol] + D-Galactose [extracellular space] → H+ [cytosol] + ADP [cytosol] + Phosphate [cytosol] + D-Galactose [cytosol]
   Genes: Photobacterium_phosphoreum_A12_bc58__testmultiplegenomes.RAST.CDS.3452 or Photobacterium_phosphoreum_A12_bc58__testmultiplegenomes.RAST.CDS.3451 or Photobacterium_phosphoreum_A12_bc58__testmultiplegenomes.RAST.CDS.3450

29. D galactose transport in via proton symport
   D-Galactose [extracellular space] + H+ [extracellular space] ⇌ H+ [cytosol] + D-Galactose [cytosol]
   Genes: Photobacterium_phosphoreum_A12_bc58__testmultiplegenomes.RAST.CDS.3693 or (Photobacterium_phosphoreum_A12_bc58__testmultiplegenomes.RAST.CDS.4120 or Photobacterium_phosphoreum_A12_bc58__testmultiplegenomes.RAST.CDS.4121)

30. putrescine transport via ABC system, EC 3.6.3.31
   ATP [cytosol] + H2O [cytosol] + Putrescine [extracellular space] → H+ [cytosol] + ADP [cytosol] + Phosphate [cytosol] + Putrescine [cytosol]
   Genes: Photobacterium_phosphoreum_A12_bc58__testmultiplegenomes.RAST.CDS.2295 or (Photobacterium_phosphoreum_A12_bc58__testmultiplegenomes.RAST.CDS.4147 or Photobacterium_phosphoreum_A12_bc58__testmultiplegenomes.RAST.CDS.3720 or Photobacterium_phosphoreum_A12_bc58__testmultiplegenomes.RAST.CDS.2293 or Photobacterium_phosphoreum_A12_bc58__testmultiplegenomes.RAST.CDS.2294) or Photobacterium_phosphoreum_A12_bc58__testmultiplegenomes.RAST.CDS.2297 or Photobacterium_phosphoreum_A12_bc58__testmultiplegenomes.RAST.CDS.2296

31. TRANS RXNAVI 26732cebrachyexpCPD 3609, EC 3.6.3.18, 3.6.3.19, 3.A.1.1.-
   ATP [cytosol] + H2O [cytosol] + Maltose [extracellular space] → H+ [cytosol] + ADP [cytosol] + Phosphate [cytosol] + Maltose [cytosol]
   Genes: Photobacterium_phosphoreum_A12_bc58__testmultiplegenomes.RAST.CDS.2736

32. nickel transport via ABC system, EC 3.6.3.24, 7.2.2.i
   ATP [cytosol] + H2O [cytosol] + Nickel [extracellular space] → H+ [cytosol] + ADP [cytosol] + Phosphate [cytosol] + Nickel [cytosol]
   Genes: Photobacterium_phosphoreum_A12_bc58__testmultiplegenomes.RAST.CDS.3995 or Photobacterium_phosphoreum_A12_bc58__testmultiplegenomes.RAST.CDS.574

33. thiamine transport via ABC system, EC 7.6.2.p
   ATP [cytosol] + H2O [cytosol] + Thiamin [extracellular space] → H+ [cytosol] + ADP [cytosol] + Phosphate [cytosol] + Thiamin [cytosol]
   Genes: Photobacterium_phosphoreum_A12_bc58__testmultiplegenomes.RAST.CDS.985 and (Photobacterium_phosphoreum_A12_bc58__testmultiplegenomes.RAST.CDS.986 or Photobacterium_phosphoreum_A12_bc58__testmultiplegenomes.RAST.CDS.987) and Photobacterium_phosphoreum_A12_bc58__testmultiplegenomes.RAST.CDS.984

34. Thiamine transporter
   H+ [extracellular space] + Thiamin [extracellular space] ⇌ H+ [cytosol] + Thiamin [cytosol]
   Genes: unknown gene

35. Glycine betaine transport via ABC system, EC 3.A.1.12.-
   ATP [cytosol] + H2O [cytosol] + Glycine betaine [extracellular space] → H+ [cytosol] + ADP [cytosol] + Phosphate [cytosol] + Glycine betaine [cytosol]
   Genes: Photobacterium_phosphoreum_A12_bc58__testmultiplegenomes.RAST.CDS.4307 or Photobacterium_phosphoreum_A12_bc58__testmultiplegenomes.RAST.CDS.4309 or Photobacterium_phosphoreum_A12_bc58__testmultiplegenomes.RAST.CDS.4308

36. Glycine betaine transport via proton symport reversible, EC 2.A.1.6.-
   Glycine betaine [extracellular space] + H+ [extracellular space] ⇌ H+ [cytosol] + Glycine betaine [cytosol]
   Genes: Photobacterium_phosphoreum_A12_bc58__testmultiplegenomes.RAST.CDS.4247 or Photobacterium_phosphoreum_A12_bc58__testmultiplegenomes.RAST.CDS.3877 or Photobacterium_phosphoreum_A12_bc58__testmultiplegenomes.RAST.CDS.3985 or Photobacterium_phosphoreum_A12_bc58__testmultiplegenomes.RAST.CDS.4246 or Photobacterium_phosphoreum_A12_bc58__testmultiplegenomes.RAST.CDS.2500 or Photobacterium_phosphoreum_A12_bc58__testmultiplegenomes.RAST.CDS.4248

37. D methionine transport via ABC system, EC 7.4.2.j
   ATP [cytosol] + H2O [cytosol] + D-Methionine [extracellular space] → H+ [cytosol] + ADP [cytosol] + Phosphate [cytosol] + D-Methionine [cytosol]
   Genes: Photobacterium_phosphoreum_A12_bc58__testmultiplegenomes.RAST.CDS.3337 and Photobacterium_phosphoreum_A12_bc58__testmultiplegenomes.RAST.CDS.3338

38. Vitamin ABC transport
   ATP [cytosol] + H2O [cytosol] + cbl3 [extracellular space] → H+ [cytosol] + ADP [cytosol] + Phosphate [cytosol] + cbl3 [cytosol]
   Genes: Photobacterium_phosphoreum_A12_bc58__testmultiplegenomes.RAST.CDS.1106 or Photobacterium_phosphoreum_A12_bc58__testmultiplegenomes.RAST.CDS.2036 or Photobacterium_phosphoreum_A12_bc58__testmultiplegenomes.RAST.CDS.2037

39. FeIIIdicitrate ABC transport, EC 3.6.3.34, 7.2.2.r
   ATP [cytosol] + H2O [cytosol] + Fe(III)dicitrate [extracellular space] → H+ [cytosol] + ADP [cytosol] + Phosphate [cytosol] + Fe(III)dicitrate [cytosol]
   Genes: Photobacterium_phosphoreum_A12_bc58__testmultiplegenomes.RAST.CDS.4452

40. ATP phosphohydrolase ferric ion transporting, EC 3.6.3.30, 7.2.2.e
   ATP [cytosol] + H2O [cytosol] + Iron (Fe3+) [extracellular space] → H+ [cytosol] + ADP [cytosol] + Phosphate [cytosol] + Iron (Fe3+) [cytosol]
   Genes: unknown gene

41. Uracil permease, EC 2.A.40.-.-
   H+ [extracellular space] + Uracil [extracellular space] ⇌ H+ [cytosol] + Uracil [cytosol]
   Genes: Photobacterium_phosphoreum_A12_bc58__testmultiplegenomes.RAST.CDS.3312 or Photobacterium_phosphoreum_A12_bc58__testmultiplegenomes.RAST.CDS.3312

42. TRANS RXNBWI 115572cemaizeexpHYPOXANTHINE
   H+ [extracellular space] + Hypoxanthine [extracellular space] ⇌ H+ [cytosol] + Hypoxanthine [cytosol]
   Genes: Photobacterium_phosphoreum_A12_bc58__testmultiplegenomes.RAST.CDS.3953 or Photobacterium_phosphoreum_A12_bc58__testmultiplegenomes.RAST.CDS.3954

43. TRANS RXN 206ce, EC 2.A.40.-.-
   H+ [extracellular space] + Xanthine [extracellular space] ⇌ H+ [cytosol] + Xanthine [cytosol]
   Genes: (Photobacterium_phosphoreum_A12_bc58__testmultiplegenomes.RAST.CDS.471 or Photobacterium_phosphoreum_A12_bc58__testmultiplegenomes.RAST.CDS.3992 or Photobacterium_phosphoreum_A12_bc58__testmultiplegenomes.RAST.CDS.470) or (Photobacterium_phosphoreum_A12_bc58__testmultiplegenomes.RAST.CDS.471 or Photobacterium_phosphoreum_A12_bc58__testmultiplegenomes.RAST.CDS.470)

44. Transport of deoxycytidine extracellular
   Deoxycytidine [extracellular space] + H+ [extracellular space] ⇌ H+ [cytosol] + Deoxycytidine [cytosol]
   Genes: Photobacterium_phosphoreum_A12_bc58__testmultiplegenomes.RAST.CDS.1215 or Photobacterium_phosphoreum_A12_bc58__testmultiplegenomes.RAST.CDS.3373 or Photobacterium_phosphoreum_A12_bc58__testmultiplegenomes.RAST.CDS.2744 or Photobacterium_phosphoreum_A12_bc58__testmultiplegenomes.RAST.CDS.4364 or Photobacterium_phosphoreum_A12_bc58__testmultiplegenomes.RAST.CDS.2705 or Photobacterium_phosphoreum_A12_bc58__testmultiplegenomes.RAST.CDS.2704

45. TRANS RXNBWI 115525cemaizeexpNA plus
   2 H+ [cytosol] + Sodium [extracellular space] ⇌ 2 H+ [extracellular space] + Sodium [cytosol]
   Genes: Photobacterium_phosphoreum_A12_bc58__testmultiplegenomes.RAST.CDS.2270 or Photobacterium_phosphoreum_A12_bc58__testmultiplegenomes.RAST.CDS.3302 or Photobacterium_phosphoreum_A12_bc58__testmultiplegenomes.RAST.CDS.3621 or Photobacterium_phosphoreum_A12_bc58__testmultiplegenomes.RAST.CDS.3621 or Photobacterium_phosphoreum_A12_bc58__testmultiplegenomes.RAST.CDS.692 or (Photobacterium_phosphoreum_A12_bc58__testmultiplegenomes.RAST.CDS.1702 and Photobacterium_phosphoreum_A12_bc58__testmultiplegenomes.RAST.CDS.2190) or Photobacterium_phosphoreum_A12_bc58__testmultiplegenomes.RAST.CDS.1702 or (Photobacterium_phosphoreum_A12_bc58__testmultiplegenomes.RAST.CDS.652 or Photobacterium_phosphoreum_A12_bc58__testmultiplegenomes.RAST.CDS.653) or Photobacterium_phosphoreum_A12_bc58__testmultiplegenomes.RAST.CDS.1160 or Photobacterium_phosphoreum_A12_bc58__testmultiplegenomes.RAST.CDS.1532 or (Photobacterium_phosphoreum_A12_bc58__testmultiplegenomes.RAST.CDS.1529 or Photobacterium_phosphoreum_A12_bc58__testmultiplegenomes.RAST.CDS.1530) or Photobacterium_phosphoreum_A12_bc58__testmultiplegenomes.RAST.CDS.1533 or Photobacterium_phosphoreum_A12_bc58__testmultiplegenomes.RAST.CDS.1531 or Photobacterium_phosphoreum_A12_bc58__testmultiplegenomes.RAST.CDS.3909 or (Photobacterium_phosphoreum_A12_bc58__testmultiplegenomes.RAST.CDS.207 or Photobacterium_phosphoreum_A12_bc58__testmultiplegenomes.RAST.CDS.206) or (Photobacterium_phosphoreum_A12_bc58__testmultiplegenomes.RAST.CDS.3931 or Photobacterium_phosphoreum_A12_bc58__testmultiplegenomes.RAST.CDS.3932)

46. Alanine Sodium symporter
   L-Alanine [extracellular space] + Sodium [extracellular space] → L-Alanine [cytosol] + Sodium [cytosol]
   Genes: Photobacterium_phosphoreum_A12_bc58__testmultiplegenomes.RAST.CDS.2061 or Photobacterium_phosphoreum_A12_bc58__testmultiplegenomes.RAST.CDS.2062 or Photobacterium_phosphoreum_A12_bc58__testmultiplegenomes.RAST.CDS.1137

47. TRANS RXNBWI 115637cemaizeexpL ALPHA ALANINE
   L-Alanine [extracellular space] + H+ [extracellular space] ⇌ H+ [cytosol] + L-Alanine [cytosol]
   Genes: Photobacterium_phosphoreum_A12_bc58__testmultiplegenomes.RAST.CDS.2062 or Photobacterium_phosphoreum_A12_bc58__testmultiplegenomes.RAST.CDS.2061 or Photobacterium_phosphoreum_A12_bc58__testmultiplegenomes.RAST.CDS.1137

48. TRANS RXNBWI 115637cemaizeexpL ASPARTATE
   L-Aspartate [extracellular space] + H+ [extracellular space] ⇌ H+ [cytosol] + L-Aspartate [cytosol]
   Genes: Photobacterium_phosphoreum_A12_bc58__testmultiplegenomes.RAST.CDS.1787 or Photobacterium_phosphoreum_A12_bc58__testmultiplegenomes.RAST.CDS.2716

49. nonpolar amino acid transporting ATPase, EC 3.6.3.22
   ATP [cytosol] + H2O [cytosol] + L-Methionine [extracellular space] → H+ [cytosol] + ADP [cytosol] + Phosphate [cytosol] + L-Methionine [cytosol]
   Genes: (Photobacterium_phosphoreum_A12_bc58__testmultiplegenomes.RAST.CDS.3337 and Photobacterium_phosphoreum_A12_bc58__testmultiplegenomes.RAST.CDS.3338) or (Photobacterium_phosphoreum_A12_bc58__testmultiplegenomes.RAST.CDS.3336 or Photobacterium_phosphoreum_A12_bc58__testmultiplegenomes.RAST.CDS.3809 or Photobacterium_phosphoreum_A12_bc58__testmultiplegenomes.RAST.CDS.3335)

50. D glucose transport via PEP Pyr PTS
   D-Glucose [extracellular space] + Phosphoenolpyruvate [cytosol] → Pyruvate [cytosol] + D-Glucose 6-phosphate [cytosol]
   Genes: (Photobacterium_phosphoreum_A12_bc58__testmultiplegenomes.RAST.CDS.1435 or Photobacterium_phosphoreum_A12_bc58__testmultiplegenomes.RAST.CDS.4013) or (Photobacterium_phosphoreum_A12_bc58__testmultiplegenomes.RAST.CDS.835 or Photobacterium_phosphoreum_A12_bc58__testmultiplegenomes.RAST.CDS.836 or Photobacterium_phosphoreum_A12_bc58__testmultiplegenomes.RAST.CDS.2864 or Photobacterium_phosphoreum_A12_bc58__testmultiplegenomes.RAST.CDS.4633 or Photobacterium_phosphoreum_A12_bc58__testmultiplegenomes.RAST.CDS.837) or Photobacterium_phosphoreum_A12_bc58__testmultiplegenomes.RAST.CDS.1434 or Photobacterium_phosphoreum_A12_bc58__testmultiplegenomes.RAST.CDS.4593 or Photobacterium_phosphoreum_A12_bc58__testmultiplegenomes.RAST.CDS.1436 or (Photobacterium_phosphoreum_A12_bc58__testmultiplegenomes.RAST.CDS.4633 or Photobacterium_phosphoreum_A12_bc58__testmultiplegenomes.RAST.CDS.837 or Photobacterium_phosphoreum_A12_bc58__testmultiplegenomes.RAST.CDS.836 or Photobacterium_phosphoreum_A12_bc58__testmultiplegenomes.RAST.CDS.835 or Photobacterium_phosphoreum_A12_bc58__testmultiplegenomes.RAST.CDS.2864)

51. Glucose 6 phosphate transport via phosphate antiport
   2 Phosphate [cytosol] + D-Glucose 6-phosphate [extracellular space] ⇌ 2 Phosphate [extracellular space] + D-Glucose 6-phosphate [cytosol]
   Genes: Photobacterium_phosphoreum_A12_bc58__testmultiplegenomes.RAST.CDS.4054

52. TRANS RXNBWI 115637cemaizeexpLEU
   H+ [extracellular space] + L-Leucine [extracellular space] ⇌ H+ [cytosol] + L-Leucine [cytosol]
   Genes: Photobacterium_phosphoreum_A12_bc58__testmultiplegenomes.RAST.CDS.825

53. TRANS RXNBWI 115637cemaizeexpILE
   H+ [extracellular space] + L-Isoleucine [extracellular space] ⇌ H+ [cytosol] + L-Isoleucine [cytosol]
   Genes: Photobacterium_phosphoreum_A12_bc58__testmultiplegenomes.RAST.CDS.825

54. folate transport via proton simport
   Folate [extracellular space] + H+ [extracellular space] ⇌ H+ [cytosol] + Folate [cytosol]
   Genes: unknown gene

55. TRANS RXNBWI 115637cemaizeexpHIS
   H+ [extracellular space] + L-Histidine [extracellular space] ⇌ H+ [cytosol] + L-Histidine [cytosol]
   Genes: unknown gene

56. TRANS RXNBWI 115637cemaizeexpTHR
   H+ [extracellular space] + L-Threonine [extracellular space] ⇌ H+ [cytosol] + L-Threonine [cytosol]
   Genes: unknown gene

57. TRANS RXNBWI 115637cemaizeexpTYR, EC 2.A.3.1.-
   H+ [extracellular space] + L-Tyrosine [extracellular space] ⇌ H+ [cytosol] + L-Tyrosine [cytosol]
   Genes: Photobacterium_phosphoreum_A12_bc58__testmultiplegenomes.RAST.CDS.1809 or Photobacterium_phosphoreum_A12_bc58__testmultiplegenomes.RAST.CDS.1808 or Photobacterium_phosphoreum_A12_bc58__testmultiplegenomes.RAST.CDS.4517 or Photobacterium_phosphoreum_A12_bc58__testmultiplegenomes.RAST.CDS.2740 or Photobacterium_phosphoreum_A12_bc58__testmultiplegenomes.RAST.CDS.4516 or Photobacterium_phosphoreum_A12_bc58__testmultiplegenomes.RAST.CDS.2739

58. TRANS RXNBWI 115637cemaizeexpPHE, EC 2.A.3.1.-
   H+ [extracellular space] + L-Phenylalanine [extracellular space] ⇌ H+ [cytosol] + L-Phenylalanine [cytosol]
   Genes: unknown gene

59. TRANS RXNBWI 115637cemaizeexpSER, EC 2.A.42.-.-
   H+ [extracellular space] + L-Serine [extracellular space] ⇌ H+ [cytosol] + L-Serine [cytosol]
   Genes: Photobacterium_phosphoreum_A12_bc58__testmultiplegenomes.RAST.CDS.1587 or Photobacterium_phosphoreum_A12_bc58__testmultiplegenomes.RAST.CDS.2100 or Photobacterium_phosphoreum_A12_bc58__testmultiplegenomes.RAST.CDS.3259 or Photobacterium_phosphoreum_A12_bc58__testmultiplegenomes.RAST.CDS.1882 or Photobacterium_phosphoreum_A12_bc58__testmultiplegenomes.RAST.CDS.1588 or Photobacterium_phosphoreum_A12_bc58__testmultiplegenomes.RAST.CDS.3100 or Photobacterium_phosphoreum_A12_bc58__testmultiplegenomes.RAST.CDS.3260 or Photobacterium_phosphoreum_A12_bc58__testmultiplegenomes.RAST.CDS.3099 or Photobacterium_phosphoreum_A12_bc58__testmultiplegenomes.RAST.CDS.2101

60. Nicotinate transport Plasma membrane
   Nicotinate [extracellular space] ⇌ Nicotinate [cytosol]
   Genes: unknown gene

61. Inorganic phosphate transporter, EC 2.A.20.-.-
   H+ [cytosol] + Phosphate [cytosol] → H+ [extracellular space] + Phosphate [extracellular space]
   Genes: Photobacterium_phosphoreum_A12_bc58__testmultiplegenomes.RAST.CDS.1019 or Photobacterium_phosphoreum_A12_bc58__testmultiplegenomes.RAST.CDS.1018

62. phosphate transport inout via three Na plus symporter, EC 2.A.58.-.-
   3 Sodium [extracellular space] + Phosphate [extracellular space] → Phosphate [cytosol] + 3 Sodium [cytosol]
   Genes: Photobacterium_phosphoreum_A12_bc58__testmultiplegenomes.RAST.CDS.1159 or Photobacterium_phosphoreum_A12_bc58__testmultiplegenomes.RAST.CDS.1158

63. TRANS RXNBWI 115401cemaizeexpOH
   H2O [extracellular space] ⇌ H2O [cytosol]
   Genes: Photobacterium_phosphoreum_A12_bc58__testmultiplegenomes.RAST.CDS.2794 or Photobacterium_phosphoreum_A12_bc58__testmultiplegenomes.RAST.CDS.2793

64. TRANS RXN 173ce
   Ammonium [extracellular space] ⇌ Ammonium [cytosol]
   Genes: Photobacterium_phosphoreum_A12_bc58__testmultiplegenomes.RAST.CDS.161 or Photobacterium_phosphoreum_A12_bc58__testmultiplegenomes.RAST.CDS.160

65. CO2 transporter via diffusion
   CO2 [extracellular space] ⇌ CO2 [cytosol]
   Genes: unknown gene

66. TRANS RXNAVI 26568ce
   O2 [extracellular space] → O2 [cytosol]
   Genes: unknown gene

67. acetate reversible transport via proton symport, EC 2.A.1.13.-
   Acetate [extracellular space] + H+ [extracellular space] ⇌ H+ [cytosol] + Acetate [cytosol]
   Genes: Photobacterium_phosphoreum_A12_bc58__testmultiplegenomes.RAST.CDS.1877 or Photobacterium_phosphoreum_A12_bc58__testmultiplegenomes.RAST.CDS.1878

68. Transport of a ketoglutarate extracellular, EC 2.A.1.6.-
   2-Oxoglutarate [extracellular space] + H+ [extracellular space] ⇌ H+ [cytosol] + 2-Oxoglutarate [cytosol]
   Genes: Photobacterium_phosphoreum_A12_bc58__testmultiplegenomes.RAST.CDS.3455

69. D alanine transport via proton symport, EC 2.A.3.1.-
   D-Alanine [extracellular space] + H+ [extracellular space] ⇌ H+ [cytosol] + D-Alanine [cytosol]
   Genes: Photobacterium_phosphoreum_A12_bc58__testmultiplegenomes.RAST.CDS.1137 or Photobacterium_phosphoreum_A12_bc58__testmultiplegenomes.RAST.CDS.2061 or Photobacterium_phosphoreum_A12_bc58__testmultiplegenomes.RAST.CDS.2062

70. L arabinose transport via proton symport
   L-Arabinose [extracellular space] + H+ [extracellular space] ⇌ H+ [cytosol] + L-Arabinose [cytosol]
   Genes: Photobacterium_phosphoreum_A12_bc58__testmultiplegenomes.RAST.CDS.3693

71. TRANS RXNBWI 115637cemaizeexpASN
   L-Asparagine [extracellular space] + H+ [extracellular space] ⇌ H+ [cytosol] + L-Asparagine [cytosol]
   Genes: unknown gene

72. calcium transport inout via proton antiporter, EC 2.A.19.-.-
   H+ [extracellular space] + Calcium [cytosol] ⇌ H+ [cytosol] + Calcium [extracellular space]
   Genes: Photobacterium_phosphoreum_A12_bc58__testmultiplegenomes.RAST.CDS.241

73. Cadmium translocating P type ATPase, EC 3.6.3.3, 3.6.3.46, 3.A.3.-.-
   ATP [cytosol] + H2O [cytosol] + Cadmium [cytosol] → H+ [cytosol] + ADP [cytosol] + Phosphate [cytosol] + Cadmium [extracellular space]
   Genes: Photobacterium_phosphoreum_A12_bc58__testmultiplegenomes.RAST.CDS.2845 or Photobacterium_phosphoreum_A12_bc58__testmultiplegenomes.RAST.CDS.3247 or Photobacterium_phosphoreum_A12_bc58__testmultiplegenomes.RAST.CDS.3248

74. oligopeptide transporting ATPase, EC 3.6.3.23, 3.A.1.5.-
   ATP [cytosol] + H2O [cytosol] + Cys Gly [extracellular space] → H+ [cytosol] + ADP [cytosol] + Phosphate [cytosol] + Cys Gly [cytosol]
   Genes: Photobacterium_phosphoreum_A12_bc58__testmultiplegenomes.RAST.CDS.573 or Photobacterium_phosphoreum_A12_bc58__testmultiplegenomes.RAST.CDS.575 or Photobacterium_phosphoreum_A12_bc58__testmultiplegenomes.RAST.CDS.576